L-cysteine biosynthesis in Flavobacterium limicola

Class: Amino-acid biosynthesis. Proteins placed by automatic annotation (unreviewed entries).

Sub-pathway: L-cysteine from L-serine
Step 2 of 2: cysteine synthase (EC 2.5.1.47). Genes: BC952_1470 (A0A495S805)
  O-acetyl-L-serine + hydrogen sulfide = L-cysteine + acetate [RHEA:14829]
